Complex: Predicted complex ACTRT1-ACTRT3-FBXW4-PDCD5 and others
Organism: Homo sapiens
Complex Portal accession: CPX-22289

Components:
PDCD5 (Programmed cell death protein 5, UniProt O14737)
FBXW4 (F-box/WD repeat-containing protein 4, UniProt P57775)
PDCL2 (Phosducin-like protein 2, UniProt Q8N4E4)
ACTRT1 (Actin-related protein T1, UniProt Q8TDG2)
ACTRT3 (Actin-related protein T3, UniProt Q9BYD9)
PDCL3 (Phosducin-like protein 3, UniProt Q9H2J4)

hu.MAP: huMAP3_03993.1
Evidence: machine learning method evidence used in automatic assertion (ECO:0008004)